Ubiquinone and other terpenoid-quinone biosynthesis - Halobacillus mangrovi
KEGG pathway hmn00130
Organism: Halobacillus mangrovi (Prokaryotes > Bacteria > Bacilli > Halobacillus)
The steps and any description are KEGG's general ones. This genome's genes are matched to them by orthology.
Class: Metabolism > Metabolism of cofactors and vitamins

Ubiquinone (UQ), also called coenzyme Q, and plastoquinone (PQ) are electron carriers in oxidative phosphorylation and photosynthesis, respectively. The quinoid nucleus of ubiquinone is derived from the shikimate pathway; 4-hydroxybenzoate is directly formed from chorismate in bacteria, while it can be formed from either chorismate or tyrosine in yeast. The following biosynthesis of terpenoid moiety involves reactions of prenylation, decarboxylation, and three hydroxylations alternating with three methylations. The order of these reactions are somewhat different between bacteria and yeast. Phylloquinone (vitamin K1), menaquinone (vitamin K2), and tocopherol (vitamin E) are fat-soluble vitamins. Phylloquinone is a compound present in all photosynthetic plants serving as a cofactor for photosystem I-mediated electron transport. Menaquinone is an obligatory component of the electron-transfer pathway in bacteria.

## Menaquinone biosynthesis, chorismate (+ polyprenyl-PP) => menaquinol (module M00116, complete in this genome)
1. Chorismate <=> Isochorismate (R01717, EC 5.4.4.2). Catalysed by menaquinone-specific isochorismate synthase: HM131_07650.
2. Isochorismate => 2-Succinyl-5-enolpyruvyl-6-hydroxy-3-cyclohexene-1-carboxylate. Isochorismate + 2-Oxoglutarate <=> 2-Succinyl-5-enolpyruvyl-6-hydroxy-3-cyclohexene-1-carboxylate + CO2 (R08165, EC 2.2.1.9). Catalysed by 2-succinyl-5-enolpyruvyl-6-hydroxy-3-cyclohexene-1-carboxylate synthase: HM131_07655.
3. 2-Succinyl-5-enolpyruvyl-6-hydroxy-3-cyclohexene-1-carboxylate => (1R,6R)-6-Hydroxy-2-succinylcyclohexa-2,4-diene-1-carboxylate. 2-Succinyl-5-enolpyruvyl-6-hydroxy-3-cyclohexene-1-carboxylate <=> (1R,6R)-6-Hydroxy-2-succinylcyclohexa-2,4-diene-1-carboxylate + Pyruvate (R08166, EC 4.2.99.20). Catalysed by 2-succinyl-6-hydroxy-2,4-cyclohexadiene-1-carboxylate synthase: HM131_07660.
4. (1R,6R)-6-Hydroxy-2-succinylcyclohexa-2,4-diene-1-carboxylate => 2-Succinylbenzoate. 2-Succinylbenzoate + H2O <=> (1R,6R)-6-Hydroxy-2-succinylcyclohexa-2,4-diene-1-carboxylate (R04031, EC 4.2.1.113). Catalysed by o-succinylbenzoate synthase: HM131_07675.
5. 2-Succinylbenzoate => 2-Succinylbenzoyl-CoA. ATP + 2-Succinylbenzoate + CoA <=> AMP + Diphosphate + 2-Succinylbenzoyl-CoA (R04030, EC 6.2.1.26). Catalysed by o-succinylbenzoate---CoA ligase: HM131_07670.
6. 2-Succinylbenzoyl-CoA <=> 1,4-Dihydroxy-2-naphthoyl-CoA. 2-Succinylbenzoyl-CoA <=> 1,4-Dihydroxy-2-naphthoyl-CoA + H2O (R07263, EC 4.1.3.36). Catalysed by naphthoate synthase: HM131_07665.
7. 1,4-Dihydroxy-2-naphthoyl-CoA => 1,4-Dihydroxy-2-naphthoate. 1,4-Dihydroxy-2-naphthoyl-CoA + H2O <=> 1,4-Dihydroxy-2-naphthoate + CoA (R07262, EC 3.1.2.28). Catalysed by 1,4-dihydroxy-2-naphthoyl-CoA hydrolase: HM131_07640.
8. 1,4-Dihydroxy-2-naphthoate + all-trans-Polyprenyl diphosphate => Demethylmenaquinol. all-trans-Polyprenyl diphosphate + 1,4-Dihydroxy-2-naphthoate <=> Demethylmenaquinol + Diphosphate + CO2 (R10757, EC 2.5.1.74). Catalysed by 1,4-dihydroxy-2-naphthoate polyprenyltransferase: HM131_07645.
9. Demethylmenaquinol => Menaquinol. Demethylmenaquinol + S-Adenosyl-L-methionine <=> Menaquinol + S-Adenosyl-L-homocysteine (R09736, EC 2.1.1.163). Catalysed by demethylmenaquinone methyltransferase / 2-methoxy-6-polyprenyl-1,4-benzoquinol methylase: HM131_10535.

## Further reactions
- 2-Methoxy-6-all-trans-polyprenyl-1,4-benzoquinol => 5-Methoxy-2-methyl-3-(all-trans-polyprenyl)benzene-1,4-diol. S-Adenosyl-L-methionine + 2-Methoxy-6-all-trans-polyprenyl-1,4-benzoquinol <=> S-Adenosyl-L-homocysteine + 5-Methoxy-2-methyl-3-(all-trans-polyprenyl)benzene-1,4-diol (R09737, EC 2.1.1.201). Catalysed by demethylmenaquinone methyltransferase / 2-methoxy-6-polyprenyl-1,4-benzoquinol methylase: HM131_10535.
- Phylloquinone => Phylloquinol. Phylloquinone + NADH + H+ <=> Phylloquinol + NAD+ (R03816, EC 1.6.5.2). Catalysed by NAD(P)H dehydrogenase (quinone): HM131_15315.
- Menaquinone => Menaquinol. Menaquinone + H+ + NADH <=> Menaquinol + NAD+ (R02964, EC 1.6.5.2). Catalysed by NAD(P)H dehydrogenase (quinone): HM131_15315.
- 2-Polyprenyl-6-methoxy-1,4-benzoquinone + S-Adenosyl-L-methionine <=> 2-Polyprenyl-3-methyl-6-methoxy-1,4-benzoquinone + S-Adenosyl-L-homocysteine (R08774). Catalysed by demethylmenaquinone methyltransferase / 2-methoxy-6-polyprenyl-1,4-benzoquinol methylase: HM131_10535.

## Modules complete in this genome
- Menaquinone biosynthesis, chorismate (+ polyprenyl-PP) => menaquinol (M00116)
